Organism: Sugiyamaella lignohabitans. Proteins placed by automatic annotation (unreviewed entries).

Sub-pathway: L-kynurenine from L-tryptophan
Step 2 of 2: arylformamidase (EC 3.5.1.9). Genes: BNA7 (AWJ20_847, A0A167D7X6)
  N-formyl-L-kynurenine + H2O = L-kynurenine + formate + H(+) [RHEA:13009]

Pathway: L-tryptophan degradation via kynurenine pathway (amino-acid degradation) in Sugiyamaella lignohabitans.
